Organism: Homo sapiens

Components:
- FKTN (Ribitol-5-phosphate transferase FKTN, UniProt O75072)
- SLIT3 (Slit homolog 3 protein, UniProt O75094)
- SEMA3D (Semaphorin-3D, UniProt O95025)
- PRSS23 (Serine protease 23, UniProt O95084)
- NTN1 (Netrin-1, UniProt O95631)
- HOXC6 (Homeobox protein Hox-C6, UniProt P09630)
- CCL3 (C-C motif chemokine 3, UniProt P10147)
- PDGFRA (Platelet-derived growth factor receptor alpha, UniProt P16234)
- PRSS12 (Neurotrypsin, UniProt P56730)
- ST8SIA6 (Alpha-2,8-sialyltransferase 8F, UniProt P61647)
- EMX1 (Homeobox protein EMX1, UniProt Q04741)
- SEMA3F (Semaphorin-3F, UniProt Q13275)
- ENPP2 (Autotaxin, UniProt Q13822)
- PDGFRL (Platelet-derived growth factor receptor-like protein, UniProt Q15198)
- NDNF (Protein NDNF, UniProt Q8TB73)
- ADAMTS17 (A disintegrin and metalloproteinase with thrombospondin motifs 17, UniProt Q8TE56)
- ADAMTS15 (A disintegrin and metalloproteinase with thrombospondin motifs 15, UniProt Q8TE58)
- ADAMTS19 (A disintegrin and metalloproteinase with thrombospondin motifs 19, UniProt Q8TE59)
- C1QTNF7 (Complement C1q tumor necrosis factor-related protein 7, UniProt Q9BXJ2)
- HS3ST3B1 (Heparan sulfate glucosamine 3-O-sulfotransferase 3B1, UniProt Q9Y662)

hu.MAP: huMAP3_13422.1
Evidence: machine learning method evidence used in automatic assertion (ECO:0008004)

Complex: Predicted complex ADAMTS15-ADAMTS17-ADAMTS19-C1QTNF7 and others
Complex Portal accession: CPX-11080